# Ubiquinone and other terpenoid-quinone biosynthesis - Candidatus Planktophila lacus
KEGG pathway plan00130
Organism: Candidatus Planktophila lacus (Prokaryotes > Bacteria > Actinomycetota > Planktophila)
Projected from a reference pathway through KEGG orthologs, so not all of it need apply to this organism.
Class: Metabolism > Metabolism of cofactors and vitamins

Ubiquinone (UQ), also called coenzyme Q, and plastoquinone (PQ) are electron carriers in oxidative phosphorylation and photosynthesis, respectively. The quinoid nucleus of ubiquinone is derived from the shikimate pathway; 4-hydroxybenzoate is directly formed from chorismate in bacteria, while it can be formed from either chorismate or tyrosine in yeast. The following biosynthesis of terpenoid moiety involves reactions of prenylation, decarboxylation, and three hydroxylations alternating with three methylations. The order of these reactions are somewhat different between bacteria and yeast. Phylloquinone (vitamin K1), menaquinone (vitamin K2), and tocopherol (vitamin E) are fat-soluble vitamins. Phylloquinone is a compound present in all photosynthetic plants serving as a cofactor for photosystem I-mediated electron transport. Menaquinone is an obligatory component of the electron-transfer pathway in bacteria.

[Menaquinone biosynthesis, chorismate (+ polyprenyl-PP) => menaquinol (module M00116, partly present)]
Step 1: Chorismate <=> Isochorismate (R01717, EC 5.4.4.2). Catalysed by menaquinone-specific isochorismate synthase: A1s21148_06450.
Step 2: Isochorismate => 2-Succinyl-5-enolpyruvyl-6-hydroxy-3-cyclohexene-1-carboxylate. Isochorismate + 2-Oxoglutarate <=> 2-Succinyl-5-enolpyruvyl-6-hydroxy-3-cyclohexene-1-carboxylate + CO2 (R08165, EC 2.2.1.9). Catalysed by 2-succinyl-5-enolpyruvyl-6-hydroxy-3-cyclohexene-1-carboxylate synthase: A1s21148_06455.
Step 3: 2-Succinyl-5-enolpyruvyl-6-hydroxy-3-cyclohexene-1-carboxylate => (1R,6R)-6-Hydroxy-2-succinylcyclohexa-2,4-diene-1-carboxylate. Reaction R08166. No gene is listed for this step.
Step 4: (1R,6R)-6-Hydroxy-2-succinylcyclohexa-2,4-diene-1-carboxylate => 2-Succinylbenzoate. 2-Succinylbenzoate + H2O <=> (1R,6R)-6-Hydroxy-2-succinylcyclohexa-2,4-diene-1-carboxylate (R04031, EC 4.2.1.113). Catalysed by o-succinylbenzoate synthase: A1s21148_06460.
Step 5: 2-Succinylbenzoate => 2-Succinylbenzoyl-CoA. ATP + 2-Succinylbenzoate + CoA <=> AMP + Diphosphate + 2-Succinylbenzoyl-CoA (R04030, EC 6.2.1.26). Catalysed by o-succinylbenzoate---CoA ligase: A1s21148_06470.
Step 6: 2-Succinylbenzoyl-CoA <=> 1,4-Dihydroxy-2-naphthoyl-CoA. 2-Succinylbenzoyl-CoA <=> 1,4-Dihydroxy-2-naphthoyl-CoA + H2O (R07263, EC 4.1.3.36). Catalysed by naphthoate synthase: A1s21148_06465.
Step 7: 1,4-Dihydroxy-2-naphthoyl-CoA => 1,4-Dihydroxy-2-naphthoate. Reaction R07262. No gene is listed for this step.
Step 8: 1,4-Dihydroxy-2-naphthoate + all-trans-Polyprenyl diphosphate => Demethylmenaquinol. all-trans-Polyprenyl diphosphate + 1,4-Dihydroxy-2-naphthoate <=> Demethylmenaquinol + Diphosphate + CO2 (R10757, EC 2.5.1.74). Catalysed by 1,4-dihydroxy-2-naphthoate polyprenyltransferase: A1s21148_06475.
Step 9: Demethylmenaquinol => Menaquinol. Demethylmenaquinol + S-Adenosyl-L-methionine <=> Menaquinol + S-Adenosyl-L-homocysteine (R09736, EC 2.1.1.163). Catalysed by demethylmenaquinone methyltransferase / 2-methoxy-6-polyprenyl-1,4-benzoquinol methylase: A1s21148_06440.

[Further reactions]
2-Methoxy-6-all-trans-polyprenyl-1,4-benzoquinol => 5-Methoxy-2-methyl-3-(all-trans-polyprenyl)benzene-1,4-diol. S-Adenosyl-L-methionine + 2-Methoxy-6-all-trans-polyprenyl-1,4-benzoquinol <=> S-Adenosyl-L-homocysteine + 5-Methoxy-2-methyl-3-(all-trans-polyprenyl)benzene-1,4-diol (R09737, EC 2.1.1.201). Catalysed by demethylmenaquinone methyltransferase / 2-methoxy-6-polyprenyl-1,4-benzoquinol methylase: A1s21148_06440.
2-Polyprenyl-6-methoxy-1,4-benzoquinone + S-Adenosyl-L-methionine <=> 2-Polyprenyl-3-methyl-6-methoxy-1,4-benzoquinone + S-Adenosyl-L-homocysteine (R08774). Catalysed by demethylmenaquinone methyltransferase / 2-methoxy-6-polyprenyl-1,4-benzoquinol methylase: A1s21148_06440.

[Compounds on the reference map, across all species]
L-Tyrosine; 4-Hydroxybenzoate; p-Coumaroyl-CoA; Chorismate; Geranyl diphosphate; Geranylgeranyl diphosphate; Ubiquinol; trans-Cinnamate; Homogentisate; 4-Coumarate; Menaquinone; Isochorismate; 3-(4-Hydroxyphenyl)pyruvate; Phylloquinone; alpha-Tocopherol; gamma-Tocopherol; 2-Succinylbenzoate; 4-Hydroxybenzoyl-CoA; 2-Succinylbenzoyl-CoA; Phylloquinol; 1,4-Dihydroxy-2-naphthoate; (R)-3-(4-Hydroxyphenyl)lactate; 4-(beta-D-Glucosyloxy)benzoate; all-trans-Nonaprenyl diphosphate; Phytyl diphosphate; 2-Polyprenylphenol; (1R,6R)-6-Hydroxy-2-succinylcyclohexa-2,4-diene-1-carboxylate; Menaquinol; all-trans-Polyprenyl diphosphate; 4-Hydroxy-3-polyprenylbenzoate; Vitamin K1 epoxide; Spirodilactone; Geranylhydroquinone; 2-Phytyl-1,4-naphthoquinone; delta-Tocopherol; beta-Tocopherol; alpha-Tocotrienol; beta-Tocotrienol; gamma-Tocotrienol; delta-Tocotrienol; 1,4-Dihydroxy-2-naphthoyl-CoA; 2-Methyl-6-phytylquinol; 2,3-Dimethyl-5-phytylquinol; 2-Succinyl-5-enolpyruvyl-6-hydroxy-3-cyclohexene-1-carboxylate; Plastoquinol-9; Futalosine; Dehypoxanthine futalosine; Cyclic dehypoxanthine futalosine; 1,4-Dihydroxy-6-naphthoate; Shikonin; 2-Polyprenyl-6-hydroxyphenol; 2-Polyprenyl-6-methoxyphenol; 3,4-Dihydroxy-5-polyprenylbenzoate; 3-Methoxy-4-hydroxy-5-polyprenylbenzoate; 2-Methyl-6-solanyl-1,4-benzoquinol; Geranyl-hydroxybenzoate; 3''-Hydroxy-geranylhydroquinone; Deoxyshikonin; Dihydroechinofuran; Dihydroshikonofuran; Demethylmenaquinol; 2-Methoxy-6-all-trans-polyprenyl-1,4-benzoquinol; 5-Methoxy-2-methyl-3-(all-trans-polyprenyl)benzene-1,4-diol; 2,3-Epoxymenaquinone; 6-Geranylgeranyl-2-methylbenzene-1,4-diol; 6-Geranylgeranyl-2,3-dimethylbenzene-1,4-diol; 3-[(1-Carboxyvinyl)oxy]benzoate; 6-Amino-6-deoxyfutalosine; Demethylphylloquinol; 3-Demethylubiquinol; 2-Carboxy-1,4-naphthoquinone

[Related pathways]
Oxidative phosphorylation; Phenylalanine, tyrosine and tryptophan biosynthesis; Terpenoid backbone biosynthesis
